LPS lipid A biosynthesis in Billgrantia montanilacus

Class: Bacterial outer membrane biogenesis. Proteins placed by automatic annotation (unreviewed entries).

Member: glucosamine-1-phosphate N-acetyltransferase (EC 2.3.1.157); UDP-N-acetylglucosamine diphosphorylase (EC 2.7.7.23). Genes: glmU (DU505_06540, A0A368U3B1)
  alpha-D-glucosamine 1-phosphate + acetyl-CoA = N-acetyl-alpha-D-glucosamine 1-phosphate + CoA + H(+) [RHEA:13725]
  N-acetyl-alpha-D-glucosamine 1-phosphate + UTP + H(+) = UDP-N-acetyl-alpha-D-glucosamine + diphosphate [RHEA:13509]
Member: UDP-3-O-(3-hydroxymyristoyl)glucosamine N-acyltransferase (EC 2.3.1.191). Genes: lpxD (DU505_11550, A0A368U247)
  a UDP-3-O-[(3R)-3-hydroxyacyl]-alpha-D-glucosamine + a (3R)-hydroxyacyl-[ACP] = a UDP-2-N,3-O-bis[(3R)-3-hydroxyacyl]-alpha-D-glucosamine + holo-[ACP] + H(+) [RHEA:53836]
Member: lipid-A-disaccharide synthase (EC 2.4.1.182). Genes: lpxB (DU505_11565, A0A368TWN3)
  a lipid X + a UDP-2-N,3-O-bis[(3R)-3-hydroxyacyl]-alpha-D-glucosamine = a lipid A disaccharide + UDP + H(+) [RHEA:67828]
